MapMan bin: Protein modification > lipidation > glycophosphatidylinositol (GPI) anchor addition > GPI pre-assembly > mannosyltransferase-I complex
Species: Arabidopsis thaliana
Database: MapMan bin assignment (PLAZA 5.0)
Identifier: 18.3.4.1.3
Parent bin: Protein modification > lipidation > glycophosphatidylinositol (GPI) anchor addition > GPI pre-assembly
Child terms with annotated genes: Protein modification > lipidation > glycophosphatidylinositol (GPI) anchor addition > GPI pre-assembly > mannosyltransferase-I complex > alpha-1,4-mannosyltransferase component PIG-M (1); Protein modification > lipidation > glycophosphatidylinositol (GPI) anchor addition > GPI pre-assembly > mannosyltransferase-I complex > stabilizing component PIG-X (1)

Protein modification > lipidation > glycophosphatidylinositol (GPI) anchor addition > GPI pre-assembly > mannosyltransferase-I complex > alpha-1,4-mannosyltransferase component PIG-M (1):
PNT1

Protein modification > lipidation > glycophosphatidylinositol (GPI) anchor addition > GPI pre-assembly > mannosyltransferase-I complex > stabilizing component PIG-X (1):
AT5G46850
